# Protein biosynthesis > mRNA quality control > NMD Nonsense-Mediated Decay > eRF1-eRF3 aberrant mRNA detection complex

Organism: Oryza sativa ssp. japonica
Source: MapMan bin assignment (PLAZA 5.0)

Protein biosynthesis > mRNA quality control > NMD Nonsense-Mediated Decay > eRF1-eRF3 aberrant mRNA detection complex > component eRF1 (4):
LOC4326511, LOC4333840, LOC4338603, LOC4343757

Protein biosynthesis > mRNA quality control > NMD Nonsense-Mediated Decay > eRF1-eRF3 aberrant mRNA detection complex > GTPase component eRF3 (2):
LOC4329282, LOC4335338

Identifier: 17.3.2.1
Parent bin: Protein biosynthesis > mRNA quality control > NMD Nonsense-Mediated Decay
Child terms with annotated genes: Protein biosynthesis > mRNA quality control > NMD Nonsense-Mediated Decay > eRF1-eRF3 aberrant mRNA detection complex > component eRF1 (4); Protein biosynthesis > mRNA quality control > NMD Nonsense-Mediated Decay > eRF1-eRF3 aberrant mRNA detection complex > GTPase component eRF3 (2)
